Pathway: Ribosome biogenesis in eukaryotes - Nocardioides renjunii
KEGG pathway nrn03008
Organism: Nocardioides renjunii (Prokaryotes > Bacteria > Actinomycetota > Nocardioides)
The steps and any description are KEGG's general ones. This genome's genes are matched to them by orthology.
Only part of this genome's gene assignments is listed here.
Class: Genetic Information Processing > Translation

[Genes]
* rnc (SHK17_14090): ribonuclease III [K03685; EC 3.1.26.3]
* orn (SHK17_15100): oligoribonuclease [K13288; EC 3.1.-.-]
